# Chromatin organisation > nucleosome remodeling > SWI/SNF chromatin remodeling complexes > core modules > component SWI3

Organism: Glycine max
Source: MapMan bin assignment (MapMan store resource 533)

Genes assigned to this bin (10):
LOC100792929, LOC732600, LOC100790238, LOC100799723, LOC100786881, LOC100780440, LOC100800135, LOC100783679, LOC100779777, LOC100790286

Identifier: 12.4.1.1.2
Parent bin: Chromatin organisation > nucleosome remodeling > SWI/SNF chromatin remodeling complexes > core modules
